Lipid metabolism > lipid trafficking > fatty acid transporter (ABCA)
Secale cereale, MapMan bin assignment (PLAZA 5.0)

Identifier: 5.8.5
Parent bin: Lipid metabolism > lipid trafficking

Genes assigned to this bin (1):
- GWHGASIY005211
